Organism: Rohdeia mirabilis. Proteins placed by automatic annotation (unreviewed entries).

Sub-pathway: 7,8-diaminononanoate from 8-amino-7-oxononanoate (SAM route)
Step 1 of 1: adenosylmethionine--8-amino-7-oxononanoate transaminase (EC 2.6.1.62). Genes: bioA (Pla163_35600, A0A518D4L4)
  (8S)-8-amino-7-oxononanoate + S-adenosyl-L-methionine = S-adenosyl-4-methylsulfanyl-2-oxobutanoate + (7R,8S)-7,8-diammoniononanoate [RHEA:16861]

Sub-pathway: biotin from 7,8-diaminononanoate
Step 1 of 2: dethiobiotin synthase (EC 6.3.3.3). Genes: bioF_2 (Pla163_35590, A0A518D4K8)
  (7R,8S)-7,8-diammoniononanoate + CO2 + ATP = (4R,5S)-dethiobiotin + ADP + phosphate + 3 H(+) [RHEA:15805]
Step 2 of 2: biotin synthase (EC 2.8.1.6). Genes: bioB (Pla163_35580, A0A518D4K5)
  (4R,5S)-dethiobiotin + (sulfur carrier)-SH + 2 reduced [2Fe-2S]-[ferredoxin] + 2 S-adenosyl-L-methionine = (sulfur carrier)-H + biotin + 2 5'-deoxyadenosine + 2 L-methionine + 2 oxidized [2Fe-2S]-[ferredoxin] [RHEA:22060]

Pathway: biotin biosynthesis (cofactor biosynthesis) in Rohdeia mirabilis.
